Proline degradation in Aquibium microcysteis NIBR3

Genome GCF_014495845.1 (Alphaproteobacteria); 2 of 2 orthologous groups present.

- AdhE, Succinate-semialdehyde dehydrogenase (COG1012; EC 1.2.1.16): IAI54_RS00880 (WP_187970574.1, 502 aa), IAI54_RS00930 (WP_187970580.1, 490 aa), IAI54_RS02195 (WP_187970802.1, 485 aa), IAI54_RS02270 (WP_187972983.1, 477 aa), IAI54_RS04180 (WP_187971159.1, 481 aa), IAI54_RS04275 (WP_187971175.1, 488 aa), IAI54_RS04615 (WP_235679372.1, 492 aa), IAI54_RS07020 (WP_235679283.1, 467 aa), IAI54_RS09585 (WP_187972128.1, 674 aa), IAI54_RS11275 (WP_187972428.1, 491 aa), IAI54_RS12160 (WP_187972582.1, 508 aa), IAI54_RS12935 (WP_235679404.1, 502 aa), IAI54_RS13580 (WP_187972845.1, 478 aa), IAI54_RS14160 (WP_187967812.1, 484 aa), IAI54_RS15315 (WP_187968027.1, 475 aa), IAI54_RS16505 (WP_187973194.1, 478 aa), IAI54_RS17775 (WP_187968459.1, 478 aa), IAI54_RS18000 (WP_187968499.1, 501 aa), IAI54_RS18585 (WP_187968603.1, 498 aa), IAI54_RS20470 (WP_187968945.1, 507 aa), IAI54_RS20685 (WP_187968985.1, 494 aa), IAI54_RS21325 (WP_187969097.1, 500 aa), IAI54_RS21790 (WP_187969180.1, 805 aa), IAI54_RS25675 (WP_187969876.1, 480 aa), IAI54_RS25680 (WP_210321177.1, 487 aa), IAI54_RS25710 (WP_187969881.1, 486 aa), IAI54_RS26535 (WP_187970029.1, 507 aa), IAI54_RS27040 (WP_187970118.1, 487 aa)
  (1) succinate semialdehyde + NADP(+) + H2O = succinate + NADPH + 2 H(+). (2) succinate semialdehyde + NAD(+) + H2O = succinate + NADH + 2 H(+)
- PutA, Proline dehydrogenase (COG0506; EC 1.5.5.2): IAI54_RS04690 (WP_187973017.1, 1279 aa)
  L-proline + a quinone = (S)-1-pyrroline-5-carboxylate + a quinol + H(+)
